GDP-L-galactose biosynthesis

Organism: Olea europaea var. sylvestris
Source: Oeuropaea_sylvestrisCyc enzyme list, placed on PMN pathways by enzyme name (computationally predicted pathway/genome database)
The source copy stores no step order; order and directions below are inferred from shared metabolites.

Reaction steps:
1. GDP-β-L-gulose <=> GDP-α-D-mannose (EC 5.1.3; RXN-7771)
   no enzyme is linked to this step in the database
2. GDP-α-D-mannose <=> GDP-β-L-galactose (EC 5.1.3.18; RXN-1882)
   enzyme: GDP-D-mannose:GDP-L-gulose epimerase, encoded by Oeu032624.1, Oeu064222.2, Oeu012951.1

Genes (3): Oeu032624.1, Oeu064222.2, Oeu012951.1

Identifier: PWY-5115
Pathway class: GDP-sugar Biosynthesis
Linked pathways: GDP-α-D-mannose -> GDP-mannose biosynthesis; GDP-β-L-galactose -> L-ascorbate biosynthesis I (L-galactose pathway)
Evidence in the reference record: computational

Summary (from the reference record of this pathway):
General Information: GDP-L-galactose is a nucleotide-sugar that is used as biosynthetic precursor of L-galactosyl residues in polysaccharides and oligosaccharides in plants [PMID 15134748, 14991405]. The L-galactosyl residues of cell wall polysaccharides, as well as those of glycoproteins only represent relatively minor components of those compounds, which helps explain the relative scarcity of information available concerning their biosynthesis. Importantly, GDP-L-galactose is also used in L-ascorbate biosynthesis I (L-galactose pathway) in plants. Enzymatic steps: The key enzyme for the conversion of GDP-D-mannose to GDP-L-galactose is the bifunctional GDP-D-mannose 3",5"-epimerase (GME) which catalyzes the reversible, dual epimerization of GDP-D-mannose into both GDP-L-galactose and GDP-L-gulose [PMID 12954627, 16413588].
